Organism: Helopsaltes ochotensis. Proteins placed by automatic annotation (unreviewed entries).

Member: 4-hydroxybenzoate polyprenyltransferase (EC 2.5.1.39). Genes: Ubiad1 (LOCOCH_R11727, A0A7L1SBB7)
  all-trans-decaprenyl diphosphate + 4-hydroxybenzoate = 4-hydroxy-3-(all-trans-decaprenyl)benzoate + diphosphate [RHEA:44564]
  menadiol + (2E,6E,10E)-geranylgeranyl diphosphate = menaquinol-4 + diphosphate [RHEA:74083]
Other members. Genes: Coq8a (LOCOCH_R12314, A0A7L1RH50), Coq9 (LOCOCH_R09346, A0A7L1RJK1)

Pathway: ubiquinone biosynthesis (cofactor biosynthesis) in Helopsaltes ochotensis.
